Organism: Micromonospora endolithica. Proteins placed by automatic annotation (unreviewed entries).

Sub-pathway: 7,8-dihydroneopterin triphosphate from GTP
Step 1 of 1: GTP cyclohydrolase I (EC 3.5.4.16). Genes: folE (D7223_22095, A0A3A9Z3X9)
  GTP + H2O = 7,8-dihydroneopterin 3'-triphosphate + formate + H(+) [RHEA:17473]

Pathway: 7,8-dihydroneopterin triphosphate biosynthesis (cofactor biosynthesis) in Micromonospora endolithica.
